Glycogen biosynthesis in Roseospira marina

Class: Glycan biosynthesis. Proteins placed by automatic annotation (unreviewed entries).

Member: glucose-1-phosphate adenylyltransferase (EC 2.7.7.27). Genes: glgC (F1188_01165, A0A5M6II92)
  alpha-D-glucose 1-phosphate + ATP + H(+) = ADP-alpha-D-glucose + diphosphate [RHEA:12120]
Member: starch synthase (EC 2.4.1.21). Genes: glgA (F1188_01160, A0A5M6IGQ1)
  [(1->4)-alpha-D-glucosyl](n) + ADP-alpha-D-glucose = [(1->4)-alpha-D-glucosyl](n+1) + ADP + H(+) [RHEA:18189]
Other members. Genes: glgB (F1188_04025, A0A5M6IFK6)
